Organism: Saccharum spontaneum
Source: MapMan bin assignment (PLAZA 5.0)

Genes assigned to this bin (4):
Sspon.03G0017260-2B Sspon.03G0017260-2P Sspon.03G0017260-1A Sspon.03G0017260-3D

MapMan bin: RNA biosynthesis > RNA polymerase I-dependent transcription > TFIf basal transcription factor heterodimer > small subunit
Identifier: 15.2.5.1
Parent bin: RNA biosynthesis > RNA polymerase I-dependent transcription > TFIf basal transcription factor heterodimer
